Phytohormone action > jasmonic acid > biosynthesis > OPC-8:CoA synthetase (ACS)
Davidia involucrata, MapMan bin assignment (PLAZA 5.0)

Identifier: 11.7.1.7
Parent bin: Phytohormone action > jasmonic acid > biosynthesis

Genes assigned to this bin (1):
- Dinv39578
